beta-Alanine metabolism in unclassified Phascolarctobacterium (metagenomic species pangenome msp_1495)
Subsystem of Gut microbiome atlas model msp_1495, a genome-scale metabolic model of unclassified Phascolarctobacterium (metagenomic species pangenome msp_1495). It holds 5 reactions.
The model file names no subsystems; reactions are grouped by the subsystem or pathway that their identifiers have in BiGG, VMH, KEGG or MetaCyc, so a group may be only a fragment of its pathway.

1. Malonyl-CoA carboxy-lyase, EC 4.1.1.9
   H+ + Malonyl-CoA => CO2 + Acetyl-CoA  (cytosol)

2. L-Aspartate 1-carboxy-lyase, EC 4.1.1.11, 4.1.1.15
   L-Aspartate + H+ => CO2 + beta-Alanine  (cytosol)

3. (R)-Pantoate:beta-alanine ligase (AMP-forming), EC 6.3.2.1
   ATP + beta-Alanine + Pantoate => PPi + AMP + PAN  (cytosol)

4. beta-Aminopropion aldehyde:NAD+ oxidoreductase, EC 1.2.1.3
   H2O + NAD + 3-Aminopropanal => NADH + 2 H+ + beta-Alanine  (cytosol)

5. Propanoyl-CoA:(acceptor) 2,3-oxidoreductase, EC 1.3.99.3
   Acrylyl-CoA + FADH2 => FAD + Propionyl-CoA  (cytosol)